# Biotin metabolism - Pragia fontium
KEGG pathway pfq00780
Organism: Pragia fontium (Prokaryotes > Bacteria > Enterobacteria > Pragia)
Projected from a reference pathway through KEGG orthologs, so not all of it need apply to this organism.
Class: Metabolism > Metabolism of cofactors and vitamins

[Pimeloyl-ACP biosynthesis, BioC-BioH pathway, malonyl-ACP => pimeloyl-ACP (module M00572, complete in this genome)]
1) Malonyl-[acyl-carrier protein] => Malonyl-[acp] methyl ester. S-Adenosyl-L-methionine + Malonyl-[acyl-carrier protein] <=> S-Adenosyl-L-homocysteine + Malonyl-[acp] methyl ester (R09543, EC 2.1.1.197). Catalysed by malonyl-CoA O-methyltransferase: QQ39_12390.
2) Malonyl-[acp] methyl ester => 3-Ketoglutaryl-[acp] methyl ester. Malonyl-[acp] methyl ester + Malonyl-[acyl-carrier protein] <=> 3-Ketoglutaryl-[acp] methyl ester + CO2 + Acyl-carrier protein (R10115, EC 2.3.1.179, 2.3.1.41). Catalysed by 3-oxoacyl-[acyl-carrier-protein] synthase I: QQ39_00260, QQ39_05680, QQ39_05945; 3-oxoacyl-[acyl-carrier-protein] synthase II: QQ39_09045, QQ39_00245.
3) 3-Ketoglutaryl-[acp] methyl ester => 3-Hydroxyglutaryl-[acp] methyl ester. 3-Ketoglutaryl-[acp] methyl ester + NADPH + H+ <=> 3-Hydroxyglutaryl-[acp] methyl ester + NADP+ (R10116, EC 1.1.1.100). Catalysed by 3-oxoacyl-[acyl-carrier protein] reductase: QQ39_03545, fabG (QQ39_09035), fabG (QQ39_00250), QQ39_01775, QQ39_08750, QQ39_10205.
4) 3-Hydroxyglutaryl-[acp] methyl ester => Enoylglutaryl-[acp] methyl ester. 3-Hydroxyglutaryl-[acp] methyl ester <=> Enoylglutaryl-[acp] methyl ester + H2O (R10117, EC 4.2.1.59). Catalysed by 3-hydroxyacyl-[acyl-carrier-protein] dehydratase: QQ39_13980.
5) Enoylglutaryl-[acp] methyl ester => Glutaryl-[acp] methyl ester. Enoylglutaryl-[acp] methyl ester + NADPH + H+ <=> Glutaryl-[acp] methyl ester + NADP+ (R10118, EC 1.3.1.10). Catalysed by enoyl-[acyl-carrier protein] reductase I: QQ39_09285.
6) Glutaryl-[acp] methyl ester => 3-Ketopimeloyl-[acp] methyl ester. Glutaryl-[acp] methyl ester + Malonyl-[acyl-carrier protein] <=> 3-Ketopimeloyl-[acp] methyl ester + CO2 + Acyl-carrier protein (R10119, EC 2.3.1.179, 2.3.1.41). Catalysed by 3-oxoacyl-[acyl-carrier-protein] synthase I: QQ39_00260, QQ39_05680, QQ39_05945; 3-oxoacyl-[acyl-carrier-protein] synthase II: QQ39_09045, QQ39_00245.
7) 3-Ketopimeloyl-[acp] methyl ester => 3-Hydroxypimeloyl-[acp] methyl ester. 3-Ketopimeloyl-[acp] methyl ester + NADPH + H+ <=> 3-Hydroxypimeloyl-[acp] methyl ester + NADP+ (R10120, EC 1.1.1.100). Catalysed by 3-oxoacyl-[acyl-carrier protein] reductase: QQ39_03545, fabG, QQ39_01775, QQ39_08750, QQ39_10205.
8) 3-Hydroxypimeloyl-[acp] methyl ester => Enoylpimeloyl-[acp] methyl ester. 3-Hydroxypimeloyl-[acp] methyl ester <=> Enoylpimeloyl-[acp] methyl ester + H2O (R10121, EC 4.2.1.59). Catalysed by 3-hydroxyacyl-[acyl-carrier-protein] dehydratase: QQ39_13980.
9) Enoylpimeloyl-[acp] methyl ester => Pimeloyl-[acyl-carrier protein] methyl ester. Enoylpimeloyl-[acp] methyl ester + NADPH + H+ <=> Pimeloyl-[acyl-carrier protein] methyl ester + NADP+ (R10122, EC 1.3.1.10). Catalysed by enoyl-[acyl-carrier protein] reductase I: QQ39_09285.
10) Pimeloyl-[acyl-carrier protein] methyl ester => Pimeloyl-[acyl-carrier protein]. Pimeloyl-[acyl-carrier protein] methyl ester + H2O <=> Pimeloyl-[acyl-carrier protein] + Methanol (R09725, EC 3.1.1.85). Catalysed by pimeloyl-[acyl-carrier protein] methyl ester esterase: QQ39_01300.

[Biotin biosynthesis, pimeloyl-ACP/CoA => biotin (module M00123, complete in this genome)]
1) Pimeloyl-[acyl-carrier protein] => 8-Amino-7-oxononanoate. Pimeloyl-[acyl-carrier protein] + L-Alanine <=> 8-Amino-7-oxononanoate + Acyl-carrier protein + CO2 (R10124, EC 2.3.1.47). Catalysed by 8-amino-7-oxononanoate synthase: QQ39_12385.
2) New starting compound: Pimeloyl-CoA => 8-Amino-7-oxononanoate. Pimeloyl-CoA + L-Alanine <=> 8-Amino-7-oxononanoate + CoA + CO2 (R03210, EC 2.3.1.47). Catalysed by 8-amino-7-oxononanoate synthase: QQ39_12385.
3) 8-Amino-7-oxononanoate => 7,8-Diaminononanoate. S-Adenosyl-L-methionine + 8-Amino-7-oxononanoate <=> S-Adenosyl-4-methylthio-2-oxobutanoate + 7,8-Diaminononanoate (R03231, EC 2.6.1.62). Catalysed by adenosylmethionine---8-amino-7-oxononanoate aminotransferase: QQ39_12375.
4) 7,8-Diaminononanoate => Dethiobiotin. ATP + 7,8-Diaminononanoate + CO2 <=> ADP + Orthophosphate + Dethiobiotin (R03182, EC 6.3.3.3). Catalysed by dethiobiotin synthetase: QQ39_09425, bioD (QQ39_12395).
5) Dethiobiotin => Biotin. Dethiobiotin + Sulfur donor + 2 S-Adenosyl-L-methionine + 2 e- + 2 H+ <=> Biotin + 2 L-Methionine + 2 5'-Deoxyadenosine (R01078, EC 2.8.1.6). Catalysed by biotin synthase: QQ39_12380.

[Further reactions]
  8-Amino-7-(carboxyamino)nonanoate => Dethiobiotin. 8-Amino-7-(carboxyamino)nonanoate + ATP <=> Dethiobiotin + ADP + Orthophosphate (R12934, EC 6.3.3.3). Catalysed by dethiobiotin synthetase: QQ39_09425, bioD.
  Biotin => Biotinyl-5'-AMP. ATP + Biotin <=> Diphosphate + Biotinyl-5'-AMP (R01074, EC 6.3.4.15). Catalysed by BirA family transcriptional regulator, biotin operon repressor / biotin---[acetyl-CoA-carboxylase] ligase: QQ39_01945.
  Biotinyl-5'-AMP => Holo-[carboxylase]. Biotinyl-5'-AMP + Apo-[carboxylase] <=> AMP + Holo-[carboxylase] (R05145, EC 6.3.4.15). Catalysed by BirA family transcriptional regulator, biotin operon repressor / biotin---[acetyl-CoA-carboxylase] ligase: QQ39_01945.

[Modules complete in this genome]
  Biotin biosynthesis, pimeloyl-ACP/CoA => biotin (M00123)
  Pimeloyl-ACP biosynthesis, BioC-BioH pathway, malonyl-ACP => pimeloyl-ACP (M00572)
